Pentose phosphate pathway - Algicella marina
KEGG pathway amaq00030
Organism: Algicella marina (Prokaryotes > Bacteria > Alphaproteobacteria > Algicella)
Genes are placed on KEGG's reference pathway by orthology. The organism may not use every step.
Class: Metabolism > Carbohydrate metabolism

## Pentose phosphate pathway (Pentose phosphate cycle) (module M00004, complete in this genome)
1. beta-D-Glucose 6-phosphate => D-Glucono-1,5-lactone 6-phosphate. beta-D-Glucose 6-phosphate + NADP+ <=> D-Glucono-1,5-lactone 6-phosphate + NADPH + H+ (R02736, EC 1.1.1.363, 1.1.1.49). Catalysed by glucose-6-phosphate 1-dehydrogenase: zwf (GO499_17025). Alternatively: beta-D-Glucose 6-phosphate + NAD+ <=> D-Glucono-1,5-lactone 6-phosphate + NADH + H+ (R10907, EC 1.1.1.363). Catalysed by glucose-6-phosphate 1-dehydrogenase: zwf.
2. D-Glucono-1,5-lactone 6-phosphate => 6-Phospho-D-gluconate. D-Glucono-1,5-lactone 6-phosphate + H2O <=> 6-Phospho-D-gluconate (R02035, EC 3.1.1.31). Catalysed by 6-phosphogluconolactonase: pgl (GO499_16080).
3. 6-Phospho-D-gluconate => D-Ribulose 5-phosphate. 6-Phospho-D-gluconate + NADP+ <=> D-Ribulose 5-phosphate + CO2 + NADPH + H+ (R01528, EC 1.1.1.44). Catalysed by 6-phosphogluconate dehydrogenase: gndA (GO499_14110). Alternatively: 6-Phospho-D-gluconate + NAD+ <=> D-Ribulose 5-phosphate + CO2 + NADH + H+ (R10221, EC 1.1.1.343). Catalysed by 6-phosphogluconate dehydrogenase: gndA.
4. D-Ribulose 5-phosphate <=> D-Xylulose 5-phosphate (R01529, EC 5.1.3.1). Catalysed by ribulose-phosphate 3-epimerase: GO499_05425.
5. From the product of step 3: D-Ribulose 5-phosphate <=> D-Ribose 5-phosphate. D-Ribose 5-phosphate <=> D-Ribulose 5-phosphate (R01056, EC 5.3.1.6). Catalysed by ribose 5-phosphate isomerase A: rpiA (GO499_07235).
6. D-Ribose 5-phosphate + D-Xylulose 5-phosphate <=> Sedoheptulose 7-phosphate + D-Glyceraldehyde 3-phosphate. Sedoheptulose 7-phosphate + D-Glyceraldehyde 3-phosphate <=> D-Ribose 5-phosphate + D-Xylulose 5-phosphate (R01641, EC 2.2.1.1). Catalysed by transketolase: tkt (GO499_04900).
7. Sedoheptulose 7-phosphate + D-Glyceraldehyde 3-phosphate <=> D-Erythrose 4-phosphate + D-Fructose 6-phosphate (R08575, EC 2.2.1.2). Catalysed by transaldolase: fsa (GO499_00350).
8. D-Erythrose 4-phosphate + D-Xylulose 5-phosphate <=> D-Fructose 6-phosphate + D-Glyceraldehyde 3-phosphate. D-Fructose 6-phosphate + D-Glyceraldehyde 3-phosphate <=> D-Erythrose 4-phosphate + D-Xylulose 5-phosphate (R01067, EC 2.2.1.1). Catalysed by transketolase: tkt.
9. D-Fructose 6-phosphate <=> alpha-D-Glucose 6-phosphate. alpha-D-Glucose 6-phosphate <=> D-Fructose 6-phosphate (R13199, EC 5.3.1.9). Catalysed by glucose-6-phosphate isomerase: GO499_17045.
10. alpha-D-Glucose 6-phosphate <=> beta-D-Glucose 6-phosphate (R02739, EC 5.3.1.9). Catalysed by glucose-6-phosphate isomerase: GO499_17045.

## Entner-Doudoroff pathway, glucose-6P => glyceraldehyde-3P + pyruvate (module M00008, complete in this genome)
1. beta-D-Glucose 6-phosphate => D-Glucono-1,5-lactone 6-phosphate. Reaction R02736 (zwf), as in step 1 of module M00004.
2. D-Glucono-1,5-lactone 6-phosphate => 6-Phospho-D-gluconate. Reaction R02035 (pgl), as in step 2 of module M00004.
3. 6-Phospho-D-gluconate => 2-Dehydro-3-deoxy-6-phospho-D-gluconate. 6-Phospho-D-gluconate <=> 2-Dehydro-3-deoxy-6-phospho-D-gluconate + H2O (R02036, EC 4.2.1.12). Catalysed by phosphogluconate dehydratase: GO499_17030.
4. 2-Dehydro-3-deoxy-6-phospho-D-gluconate <=> D-Glyceraldehyde 3-phosphate + Pyruvate (R05605, EC 4.1.2.14). Catalysed by 2-dehydro-3-deoxyphosphogluconate aldolase / (4S)-4-hydroxy-2-oxoglutarate aldolase: eda (GO499_17040).

## Further reactions
  D-Fructose 1,6-bisphosphate <=> D-Glyceraldehyde 3-phosphate. D-Fructose 1,6-bisphosphate <=> Glycerone phosphate + D-Glyceraldehyde 3-phosphate (R01068, EC 4.1.2.13). Catalysed by fructose-bisphosphate aldolase, class I: GO499_04885.
  D-Ribose 5-phosphate <=> 5-Phospho-alpha-D-ribose 1-diphosphate. ATP + D-Ribose 5-phosphate <=> AMP + 5-Phospho-alpha-D-ribose 1-diphosphate (R01049, EC 2.7.6.1). Catalysed by ribose-phosphate pyrophosphokinase: prs (GO499_14050).
  2-Dehydro-3-deoxy-D-gluconate => 2-Dehydro-3-deoxy-6-phospho-D-gluconate. ATP + 2-Dehydro-3-deoxy-D-gluconate <=> ADP + 2-Dehydro-3-deoxy-6-phospho-D-gluconate (R01541, EC 2.7.1.45). Catalysed by 2-dehydro-3-deoxygluconokinase: GO499_06025.
  D-Fructose 1,6-bisphosphate => D-Fructose 6-phosphate. D-Fructose 1,6-bisphosphate + H2O <=> D-Fructose 6-phosphate + Orthophosphate (R00762, EC 3.1.3.11). Catalysed by fructose-1,6-bisphosphatase II / sedoheptulose-1,7-bisphosphatase: glpX (GO499_10805).
  alpha-D-Glucose 6-phosphate <=> beta-D-Fructose 6-phosphate (R02740, EC 5.3.1.9). Catalysed by glucose-6-phosphate isomerase: GO499_17045.
  D-Gluconic acid => 6-Phospho-D-gluconate. ATP + D-Gluconic acid <=> ADP + 6-Phospho-D-gluconate (R01737, EC 2.7.1.12). Catalysed by gluconokinase: GO499_08705.
  D-Glycerate => 2-Phospho-D-glycerate. D-Glycerate + ATP <=> 2-Phospho-D-glycerate + ADP (R08572, EC 2.7.1.165). Catalysed by glycerate 2-kinase: GO499_19075.
  D-Glucono-1,5-lactone => D-Gluconic acid. D-Glucono-1,5-lactone + H2O <=> D-Gluconic acid (R01519, EC 3.1.1.17). Catalysed by gluconolactonase: GO499_03515, GO499_14520.
  D-Ribose <=> D-Ribose 5-phosphate. ATP + D-Ribose <=> ADP + D-Ribose 5-phosphate (R01051, EC 2.7.1.15). Catalysed by ribokinase: rbsK (GO499_03635).
  alpha-D-Ribose 1-phosphate <=> D-Ribose 5-phosphate (R01057, EC 5.4.2.2, 5.4.2.7). Catalysed by phosphoglucomutase: GO499_02740; phosphopentomutase: GO499_01835.
  2-Deoxy-D-ribose 1-phosphate <=> 2-Deoxy-D-ribose 5-phosphate (R02749, EC 5.4.2.7). Catalysed by phosphopentomutase: GO499_01835.
  2-Deoxy-D-ribose 5-phosphate <=> D-Glyceraldehyde 3-phosphate. 2-Deoxy-D-ribose 5-phosphate <=> D-Glyceraldehyde 3-phosphate + Acetaldehyde (R01066, EC 4.1.2.4). Catalysed by deoxyribose-phosphate aldolase: deoC (GO499_01825).
  Deoxyribose <=> 2-Deoxy-D-ribose 5-phosphate. 2-Deoxy-D-ribose 5-phosphate + ADP <=> Deoxyribose + ATP (R02750, EC 2.7.1.15). Catalysed by ribokinase: rbsK.
  D-Glucose => D-Glucono-1,5-lactone. D-Glucose + Ubiquinone <=> D-Glucono-1,5-lactone + Ubiquinol (R06620, EC 1.1.5.2). Catalysed by quinoprotein glucose dehydrogenase: GO499_10480.
  D-Ribose 1,5-bisphosphate => 5-Phospho-alpha-D-ribose 1-diphosphate. D-Ribose 1,5-bisphosphate + ATP <=> 5-Phospho-alpha-D-ribose 1-diphosphate + ADP (R06836, EC 2.7.4.23). Catalysed by ribose 1,5-bisphosphokinase: phnN (GO499_11045).

## Modules complete in this genome
  Glucuronate degradation, glucuronate => pyruvate + glyceraldehyde-3P (M00061)
  Pentose phosphate pathway (Pentose phosphate cycle) (M00004)
  PRPP biosynthesis, ribose-5P => PRPP (M00005)
  Pentose phosphate pathway, oxidative phase, glucose-6P => ribulose-5P (M00006)
  Pentose phosphate pathway, non-oxidative phase, fructose-6P => ribose-5P (M00007)
  Entner-Doudoroff pathway, glucose-6P => glyceraldehyde-3P + pyruvate (M00008)
